A KEGG organism pathway
Organism: Vibrio pelagius (Prokaryotes > Bacteria > other Gammaproteobacteria > Vibrio)
Genes are placed on KEGG's reference pathway by orthology. The organism may not use every step.

Reactions
1-Hydroxymethylnaphthalene => 1-Naphthaldehyde. 1-Hydroxymethylnaphthalene + NAD+ <=> 1-Naphthaldehyde + NADH + H+ (R06917, EC 1.1.1.1). Catalysed by S-(hydroxymethyl)glutathione dehydrogenase / alcohol dehydrogenase: LZI70_14470; acetaldehyde dehydrogenase / alcohol dehydrogenase: adhE (LZI70_11795); alcohol dehydrogenase, propanol-preferring: adhP (LZI70_02335); alcohol dehydrogenase: yiaY (LZI70_15480).
(2-Naphthyl)methanol => 2-Naphthaldehyde. (2-Naphthyl)methanol + NAD+ <=> 2-Naphthaldehyde + NADH + H+ (R06927, EC 1.1.1.1). Catalysed by S-(hydroxymethyl)glutathione dehydrogenase / alcohol dehydrogenase: LZI70_14470; acetaldehyde dehydrogenase / alcohol dehydrogenase: adhE; alcohol dehydrogenase, propanol-preferring: adhP; alcohol dehydrogenase: yiaY.

This pathway is Naphthalene degradation - Vibrio pelagius.
KEGG pathway vpg00626
Class: Metabolism > Xenobiotics biodegradation and metabolism
